AMP biosynthesis via salvage pathway in Mesorhizobium tianshanense

Class: Purine metabolism. Proteins placed by automatic annotation (unreviewed entries).

Sub-pathway: AMP from ADP
Step 1 of 1: adenylate kinase (EC 2.7.4.3). Genes: adk (IQ26_02097, A0A562P454)
  AMP + ATP = 2 ADP [RHEA:12973]

Sub-pathway: AMP from adenine
Step 1 of 1: adenine phosphoribosyltransferase (EC 2.4.2.7). Genes: apt (IQ26_01121, A0A562P9Q2)
  AMP + diphosphate = 5-phospho-alpha-D-ribose 1-diphosphate + adenine [RHEA:16609]
